Organism: Psilocybe cf. subviscida. Proteins placed by automatic annotation (unreviewed entries).

Sub-pathway: L-histidine from 5-phospho-alpha-D-ribose 1-diphosphate
Step 1 of 9: ATP phosphoribosyltransferase (EC 2.4.2.17). Genes: D9619_007270 (A0A8H5B2L9)
  1-(5-phospho-beta-D-ribosyl)-ATP + diphosphate = 5-phospho-alpha-D-ribose 1-diphosphate + ATP [RHEA:18473]
Step 3 of 9: phosphoribosyl-AMP cyclohydrolase (EC 3.5.4.19); phosphoribosyl-ATP diphosphatase (EC 3.6.1.31); histidinol dehydrogenase (EC 1.1.1.23). Genes: D9619_000878 (A0A8H5F3W4)
  1-(5-phospho-beta-D-ribosyl)-5'-AMP + H2O = 1-(5-phospho-beta-D-ribosyl)-5-[(5-phospho-beta-D-ribosylamino)methylideneamino]imidazole-4-carboxamide [RHEA:20049]
  1-(5-phospho-beta-D-ribosyl)-ATP + H2O = 1-(5-phospho-beta-D-ribosyl)-5'-AMP + diphosphate + H(+) [RHEA:22828]
  L-histidinol + 2 NAD(+) + H2O = L-histidine + 2 NADH + 3 H(+) [RHEA:20641]
Step 4 of 9: 1-(5-phosphoribosyl)-5-[(5-phosphoribosylamino)methylideneamino]imidazole-4-carboxamide isomerase (EC 5.3.1.16). Genes: D9619_000936 (A0A8H5F365)
  1-(5-phospho-beta-D-ribosyl)-5-[(5-phospho-beta-D-ribosylamino)methylideneamino]imidazole-4-carboxamide = 5-[(5-phospho-1-deoxy-D-ribulos-1-ylimino)methylamino]-1-(5-phospho-beta-D-ribosyl)imidazole-4-carboxamide [RHEA:15469]
Step 5 of 9: imidazole glycerol-phosphate synthase (EC 4.3.2.10); glutaminase (EC 3.5.1.2). Genes: D9619_003490 (A0A8H5AZD1)
  5-[(5-phospho-1-deoxy-D-ribulos-1-ylimino)methylamino]-1-(5-phospho-beta-D-ribosyl)imidazole-4-carboxamide + L-glutamine = D-erythro-1-(imidazol-4-yl)glycerol 3-phosphate + 5-amino-1-(5-phospho-beta-D-ribosyl)imidazole-4-carboxamide + L-glutamate + H(+) [RHEA:24793]
  L-glutamine + H2O = L-glutamate + NH4(+) [RHEA:15889]
Step 6 of 9: imidazoleglycerol-phosphate dehydratase (EC 4.2.1.19). Genes: D9619_005856 (A0A8H5BVM5)
  D-erythro-1-(imidazol-4-yl)glycerol 3-phosphate = 3-(imidazol-4-yl)-2-oxopropyl phosphate + H2O [RHEA:11040]
Step 8 of 9: histidinol-phosphatase (EC 3.1.3.15). Genes: D9619_009564 (A0A8H5BL32)
  L-histidinol phosphate + H2O = L-histidinol + phosphate [RHEA:14465]

Pathway: L-histidine biosynthesis (amino-acid biosynthesis) in Psilocybe cf. subviscida.
